Nitrotoluene degradation - Rhizobium binae
KEGG pathway rbq00633
Organism: Rhizobium binae (Prokaryotes > Bacteria > Alphaproteobacteria > Rhizobium)
Projected from a reference pathway through KEGG orthologs, so not all of it need apply to this organism.
Class: Metabolism > Xenobiotics biodegradation and metabolism

[Reactions]
  Trinitrotoluene => 4-Hydroxylamino-2,6-dinitrotoluene. Trinitrotoluene + 2 NADPH + 2 H+ <=> 4-Hydroxylamino-2,6-dinitrotoluene + 2 NADP+ + H2O (R08014, EC 1.-.-.-). Catalysed by N-ethylmaleimide reductase: J2J99_15680, J2J99_25495.
  Trinitrotoluene => 4-Hydroxylamino-2,6-dinitrotoluene. Trinitrotoluene + 2 NADH + 2 H+ <=> 4-Hydroxylamino-2,6-dinitrotoluene + 2 NAD+ + H2O (R08017, EC 1.-.-.-). Catalysed by N-ethylmaleimide reductase: J2J99_15680, J2J99_25495.
  Trinitrotoluene => 2-Hydroxylamino-4,6-dinitrotoluene. Trinitrotoluene + 2 NADH + 2 H+ <=> 2-Hydroxylamino-4,6-dinitrotoluene + 2 NAD+ + H2O (R08042, EC 1.-.-.-). Catalysed by N-ethylmaleimide reductase: J2J99_15680, J2J99_25495.
